A KEGG organism pathway
Organism: Microbacterium wangchenii (Prokaryotes > Bacteria > Actinomycetota > Microbacterium)
Genes are placed on KEGG's reference pathway by orthology. The organism may not use every step.

## Reactions
Formaldehyde => Formate. Formaldehyde + NAD+ + H2O <=> Formate + NADH + H+ (R00604, EC 1.2.1.46). Catalysed by glutathione-independent formaldehyde dehydrogenase: fdhA (E4K62_15850).
Chloroacetaldehyde => Chloroacetic acid. Chloroacetaldehyde + NAD+ + H2O <=> Chloroacetic acid + NADH + H+ (R05286, EC 1.2.1.3). Catalysed by aldehyde dehydrogenase (NAD+): E4K62_18085.
Chloroacetic acid => Glycolate. Chloroacetic acid + H2O <=> Glycolate + Hydrochloric acid (R05287, EC 3.8.1.3). Catalysed by haloacetate dehalogenase: E4K62_15830.
trans-3-Chloro-2-propene-1-ol => trans-3-Chloroallyl aldehyde. trans-3-Chloro-2-propene-1-ol + NAD+ <=> trans-3-Chloroallyl aldehyde + NADH + H+ (R05233, EC 1.1.1.1). Catalysed by alcohol dehydrogenase, propanol-preferring: E4K62_17995.
trans-3-Chloroallyl aldehyde => trans-3-Chloroacrylic acid. trans-3-Chloroallyl aldehyde + H2O <=> trans-3-Chloroacrylic acid + 2 H+ (R05237, EC 1.2.1.3). Catalysed by aldehyde dehydrogenase (NAD+): E4K62_18085.
cis-3-Chloro-2-propene-1-ol => cis-3-Chloroallyl aldehyde. cis-3-Chloro-2-propene-1-ol + NAD+ <=> cis-3-Chloroallyl aldehyde + NADH + H+ (R05234, EC 1.1.1.1). Catalysed by alcohol dehydrogenase, propanol-preferring: E4K62_17995.
cis-3-Chloroallyl aldehyde => cis-3-Chloroacrylic acid. cis-3-Chloroallyl aldehyde + H2O <=> cis-3-Chloroacrylic acid + 2 H+ (R05238, EC 1.2.1.3). Catalysed by aldehyde dehydrogenase (NAD+): E4K62_18085.

The pathway described above: Chloroalkane and chloroalkene degradation - Microbacterium wangchenii
KEGG pathway mwa00625
Class: Metabolism > Xenobiotics biodegradation and metabolism
